Clusters of the STRING functional association network
Organism: Mesocricetus auratus

Mixed, incl. Protein localization to non-motile cilium, and Zinc finger, RING-type, conserved site: Rnf224, Tmem191c, 4933402J07Rik, Gfy, Lkaaear1
Mixed, incl. Positive regulation of acrosome reaction: 1700067P10Rik, 1700011L22Rik, ENSMAUP00000019774, ENSMAUP00000022651, Iqcf4
Allergen Fel d I-B chain, and Uteroglobin: LOC101827958, ENSMAUP00000014804, LOC106022095, LOC101828491, ENSMAUP00000018597
Mixed, incl. PDZ domain-containing protein GIPC1/2/3, and Leading edge cell differentiation: Myo6, Tom1, ENSMAUP00000007276, Gipc1, Gipc2, Dab2, Sh3bp4
Mixed, incl. Anchoring of the basal body to the plasma membrane, and Centriolar subdistal appendage: Ccdc120, Cep192, ENSMAUP00000001670, Cep170, Lrrc45, Cep164, C2cd3, Saxo1, Neurl4, Cep72, Bora, Ccdc18, Tmem82, Sclt1, Plk4, Cep128, Crocc, Cep70, Cntrob, Cep78, Cep89, Ccp110, Cep76, Kif24, Cep135, Cdk5rap2, Kiaa0753, Wdr62, Kiz, Sass6, Cep41, Cep126, Cep131, Cep152, Odf2, Ccdc13, Cep57, Ccdc68, Cep63, Cep120, Cep170b, Cntln, Spata3, Snph, Cep97, Cep83, Stil, Mapkbp1, Pcm1, Crocc2, Prss52, Nat9, Ttbk2, Cenpj, Ccdc14, Pibf1, Ninl, Cep162
Centriole, and Protein localization to centrosome: Ccdc120, Cep192, ENSMAUP00000001670, Cep170, Lrrc45, Cep164, Saxo1, Neurl4, Cep72, Bora, Ccdc18, Sclt1, Plk4, Cep128, Cep70, Cntrob, Cep89, Ccp110, Cep76, Kif24, Cep135, Cdk5rap2, Kiaa0753, Kiz, Sass6, Cep126, Cep131, Cep152, Odf2, Ccdc13, Cep57, Ccdc68, Cep63, Cep120, Cntln, Cep97, Cep83, Stil, Pcm1, Crocc2, Prss52, Ttbk2, Cenpj, Ccdc14, Pibf1, Ninl, Cep162
Mixed, incl. Centriole replication, and Intraciliary transport involved in cilium assembly: Cep192, Lrrc45, Cep72, Ccdc18, Plk4, Cntrob, Cep135, Cdk5rap2, Kiaa0753, Sass6, Cep126, Cep131, Cep152, Ccdc13, Cep63, Cntln, Stil, Pcm1, Crocc2, Cenpj, Ccdc14, Ninl
Procentriole replication complex, and Centriole-centriole cohesion: Cep192, Lrrc45, Plk4, Cntrob, Cep135, Cdk5rap2, Sass6, Cep152, Cep63, Cntln, Stil, Crocc2, Cenpj, Ninl
Procentriole replication complex, and Centrosomal protein of 63 kDa: Cep192, Plk4, Cep135, Sass6, Cep152, Cep63, Stil, Cenpj
Cationic antimicrobial peptide (CAMP) resistance, and Protein localization to centrosome: Ccdc18, Kiaa0753, Cep126, Ccdc13, Ccdc14
Mixed, incl. Centriolar subdistal appendage, and Ciliary transition fiber: Ccdc120, ENSMAUP00000001670, Cep170, Cep164, Neurl4, Sclt1, Cep128, Cep89, Ccp110, Cep76, Kif24, Kiz, Odf2, Ccdc68, Cep97, Cep83, Ttbk2
Centriolar subdistal appendage, and Ciliary transition fiber: Ccdc120, ENSMAUP00000001670, Cep170, Cep164, Sclt1, Cep128, Kiz, Odf2, Ccdc68, Cep83, Ttbk2
Ciliary transition fiber, and Outer dense fibre protein 2-related: Cep164, Sclt1, Kiz, Odf2, Cep83, Ttbk2
Centriolar subdistal appendage: Ccdc120, ENSMAUP00000001670, Cep170, Cep128, Ccdc68
Mixed, incl. Negative regulation of centriole elongation, and Leucine-rich repeat: Cep89, Ccp110, Cep76, Kif24, Cep97
Mixed, incl. Syntaphilin/Syntabulin, and Subapical part of cell: Tmem82, Crocc, Cep78, Spata3, Snph
Mixed, incl. MKS complex, and Trafficking of myristoylated proteins to the cilium: Sdccag8, Tmem67, Nphp4, Rpgr, Tmem17, Iqcb1, Rpgrip1, LOC101833601, Nphp3, Pde6d, Mks1, Cc2d2a, ENSMAUP00000007588, Ahi1, Tmem231, Tmem107, Eef1akmt3, B9d1, Tmem216, Lyrm1, Arl9, Ofd1, Nphp1, Arl3, Tctn1, Eef2kmt, Rp2, Arl13b, Rpgrip1l, Inpp5e, Unc119, B9d2, Spata7, Rd3, Rasl11a, Tmem80, Tctn2, Unc119b, Cc2d2b, Tctn3, Tmem237, Cep290
Mixed, incl. Photoreceptor distal connecting cilium, and Trafficking of myristoylated proteins to the cilium: Sdccag8, Nphp4, Rpgr, Iqcb1, Rpgrip1, LOC101833601, Nphp3, Pde6d, Arl9, Ofd1, Nphp1, Arl3, Rp2, Arl13b, Rpgrip1l, Inpp5e, Unc119, Spata7, Rd3, Rasl11a, Unc119b, Cep290
Photoreceptor distal connecting cilium, and RD3 protein: Sdccag8, Nphp4, Rpgr, Iqcb1, Rpgrip1, Ofd1, Nphp1, Rpgrip1l, Spata7, Rd3, Cep290
Photoreceptor distal connecting cilium: Nphp4, Rpgr, Rpgrip1, Nphp1, Rpgrip1l
Trafficking of myristoylated proteins to the cilium, and ARL13B-mediated ciliary trafficking of INPP5E: LOC101833601, Nphp3, Pde6d, Arl9, Arl3, Rp2, Arl13b, Inpp5e, Unc119, Rasl11a, Unc119b
Trafficking of myristoylated proteins to the cilium: LOC101833601, Nphp3, Arl3, Rp2, Unc119, Unc119b
ARL13B-mediated ciliary trafficking of INPP5E, and Ketone body metabolism: Pde6d, Arl9, Arl13b, Inpp5e, Rasl11a
MKS complex, and Tectonic: Tmem67, Tmem17, Mks1, Cc2d2a, ENSMAUP00000007588, Ahi1, Tmem231, Tmem107, B9d1, Tmem216, Lyrm1, Tctn1, Eef2kmt, B9d2, Tmem80, Tctn2, Cc2d2b, Tctn3, Tmem237
MKS complex: Tmem67, Mks1, Cc2d2a, ENSMAUP00000007588, Ahi1, B9d1, Tmem216, Tctn1, B9d2, Tctn2, Tctn3
MKS complex: Tmem67, Mks1, Ahi1, Tmem216, Tctn1
Mixed, incl. Stereocilium, and Chloride channel: Pls3, Vil1, Myo3b, Capg, Tprn, Espnl, Twf2, Eps8, Tmem114, Slc9a3r2, Whrn, Msn, Myo3a, Ezr, Gopc, Ppp1r18, Fscn2, Twf1, Grxcr2, ENSMAUP00000010023, Ctcf, Eps8l2, Avil, Cftr, Pls1, Rdx, ENSMAUP00000014436, Grxcr1, Podxl, ENSMAUP00000015453, Cap1, Ripor2, Mprip, Ripor2-2, Clic6, Clic4, Myo15, Eps8l1-2, Cap2, Myo15b, Lcp1, Pjvk, ENSMAUP00000020658, Mpp6, Eps8l1, Dbnl, Slc9a3r1, Espn, Fscn1, Clic1, Triobp
Stereocilium, and Chloride channel: Vil1, Myo3b, Capg, Tprn, Espnl, Twf2, Eps8, Slc9a3r2, Whrn, Msn, Myo3a, Ezr, Gopc, Ppp1r18, Fscn2, Grxcr2, ENSMAUP00000010023, Eps8l2, Avil, Cftr, Pls1, Rdx, ENSMAUP00000014436, Podxl, ENSMAUP00000015453, Ripor2, Mprip, Ripor2-2, Clic6, Clic4, Myo15, Eps8l1-2, Myo15b, Pjvk, ENSMAUP00000020658, Mpp6, Eps8l1, Slc9a3r1, Espn, Fscn1, Clic1, Triobp
Stereocilium, and Intracellular chloride channel: Vil1, Myo3b, Capg, Tprn, Espnl, Twf2, Eps8, Whrn, Myo3a, Ppp1r18, Fscn2, Grxcr2, ENSMAUP00000010023, Eps8l2, Avil, Pls1, ENSMAUP00000014436, ENSMAUP00000015453, Ripor2, Ripor2-2, Clic6, Clic4, Myo15, Eps8l1-2, Myo15b, ENSMAUP00000020658, Mpp6, Eps8l1, Espn, Fscn1, Clic1
Stereocilium tip, and Villin/Gelsolin: Vil1, Myo3b, Capg, Espnl, Twf2, Eps8, Whrn, Myo3a, ENSMAUP00000010023, Eps8l2, Avil, ENSMAUP00000014436, ENSMAUP00000015453, Myo15, Eps8l1-2, Myo15b, ENSMAUP00000020658, Mpp6, Eps8l1, Espn
Stereocilium tip, and Twinfilin: Myo3b, Espnl, Twf2, Eps8, Whrn, Myo3a, ENSMAUP00000010023, Eps8l2, ENSMAUP00000014436, ENSMAUP00000015453, Myo15, Myo15b, ENSMAUP00000020658, Espn
Stereocilium tip: Myo3b, Espnl, Eps8, Whrn, ENSMAUP00000010023, Myo15, Espn
Villin headpiece, and Guanylate kinase activity: Vil1, Avil, Eps8l1-2, Mpp6, Eps8l1
Mixed, incl. Intracellular chloride channel, and Fascin, metazoans: Tprn, Ppp1r18, Fscn2, Grxcr2, Pls1, Ripor2, Ripor2-2, Clic6, Clic4, Fscn1, Clic1
Intracellular chloride channel, and Phostensin/Taperin: Tprn, Ppp1r18, Grxcr2, Clic6, Clic4, Clic1
Ezrin/radixin/moesin, and EBP50, C-terminal: Slc9a3r2, Msn, Ezr, Rdx, Slc9a3r1
CAP, conserved site, C-terminal, and Twinfilin: Twf1, Grxcr1, Cap1, Cap2, Dbnl
Mixed, incl. Equilibrioception, and Brush border assembly: Slc26a5, Tmc3, Cib1, Ush1c, Stox1, Myo7a, Tmc2, Anks1a, ENSMAUP00000006055, Clrn1, Cib3, Tmc1, Lhfpl3, Myo7b, Anks4b, Cdhr2, Slc52a3, Cib2, Lhfpl5, Ush1g, Cdh23, Otof, Lhfpl4, Cdhr5, Adgrv1, Pcdh15
Mixed, incl. Equilibrioception, and Brush border assembly: Tmc3, Cib1, Ush1c, Myo7a, Tmc2, Clrn1, Cib3, Tmc1, Lhfpl3, Myo7b, Anks4b, Cdhr2, Cib2, Lhfpl5, Ush1g, Cdh23, Lhfpl4, Cdhr5, Pcdh15
Brush border assembly, and Equilibrioception: Ush1c, Myo7a, Clrn1, Lhfpl3, Myo7b, Anks4b, Cdhr2, Ush1g, Cdh23, Cdhr5, Pcdh15
